Organism: Setaria viridis
Source: MapMan bin assignment (PLAZA 5.0)

Genes assigned to this bin (2):
- LOC117858725 (NAP1-related protein 2)
- LOC117865799 (NAP1-related protein 1)

MapMan bin: Chromatin organisation > histone chaperone activities > histone chaperone (NRP)
Identifier: 12.2.7
Parent bin: Chromatin organisation > histone chaperone activities
